# Carubv10026001m.g targets

Organism: Capsella rubella
Source: PlantRegMap
Method: promoter scan with the factor's binding motif, no further support

Genes with the motif in their promoter (276):
Carubv10000014m.g, Carubv10000271m.g, Carubv10000298m.g, Carubv10000408m.g, Carubv10000632m.g, Carubv10000664m.g, Carubv10000760m.g, Carubv10000779m.g, Carubv10000798m.g, Carubv10000850m.g, Carubv10000962m.g, Carubv10001185m.g, Carubv10001311m.g, Carubv10001418m.g, Carubv10001436m.g, Carubv10001488m.g, Carubv10001718m.g, Carubv10002336m.g, Carubv10002338m.g, Carubv10002738m.g, Carubv10002742m.g, Carubv10002823m.g, Carubv10003072m.g, Carubv10003394m.g, Carubv10003454m.g,
Carubv10004168m.g, Carubv10004271m.g, Carubv10004341m.g, Carubv10004372m.g, Carubv10004387m.g, Carubv10004453m.g, Carubv10004471m.g, Carubv10004726m.g, Carubv10004845m.g, Carubv10004848m.g, Carubv10004877m.g, Carubv10005060m.g, Carubv10005121m.g, Carubv10005179m.g, Carubv10005181m.g, Carubv10005281m.g, Carubv10005288m.g, Carubv10005501m.g, Carubv10005598m.g, Carubv10005774m.g, Carubv10005808m.g, Carubv10005890m.g, Carubv10006004m.g, Carubv10006009m.g, Carubv10006086m.g,
Carubv10006186m.g, Carubv10006265m.g, Carubv10006266m.g, Carubv10006270m.g, Carubv10006368m.g, Carubv10006442m.g, Carubv10006460m.g, Carubv10006527m.g, Carubv10006583m.g, Carubv10006947m.g, Carubv10006964m.g, Carubv10007085m.g, Carubv10007123m.g, Carubv10007163m.g, Carubv10007177m.g, Carubv10007239m.g, Carubv10007294m.g, Carubv10007343m.g, Carubv10007356m.g, Carubv10007361m.g, Carubv10007408m.g, Carubv10007438m.g, Carubv10007511m.g, Carubv10007783m.g, Carubv10007888m.g,
Carubv10007889m.g, Carubv10007953m.g, Carubv10007993m.g, Carubv10008237m.g, Carubv10008628m.g, Carubv10008955m.g, Carubv10008969m.g, Carubv10008976m.g, Carubv10009100m.g, Carubv10009155m.g, Carubv10009185m.g, Carubv10009190m.g, Carubv10009471m.g, Carubv10009573m.g, Carubv10009639m.g, Carubv10009666m.g, Carubv10009753m.g, Carubv10010073m.g, Carubv10010216m.g, Carubv10010222m.g, Carubv10010239m.g, Carubv10010296m.g, Carubv10010500m.g, Carubv10010583m.g, Carubv10010685m.g,
Carubv10010715m.g, Carubv10010791m.g, Carubv10010920m.g, Carubv10010966m.g, Carubv10011124m.g, Carubv10011151m.g, Carubv10011209m.g, Carubv10011327m.g, Carubv10011379m.g, Carubv10011424m.g, Carubv10011543m.g, Carubv10011735m.g, Carubv10011944m.g, Carubv10011956m.g, Carubv10012157m.g, Carubv10012352m.g, Carubv10012370m.g, Carubv10012422m.g, Carubv10012500m.g, Carubv10012947m.g, Carubv10013121m.g, Carubv10013125m.g, Carubv10013193m.g, Carubv10013209m.g, Carubv10013507m.g,
Carubv10013619m.g, Carubv10013635m.g, Carubv10013862m.g, Carubv10014084m.g, Carubv10014160m.g, Carubv10014242m.g, Carubv10014536m.g, Carubv10014565m.g, Carubv10014609m.g, Carubv10014675m.g, Carubv10014731m.g, Carubv10014823m.g, Carubv10014865m.g, Carubv10014942m.g, Carubv10014995m.g, Carubv10015295m.g, Carubv10015341m.g, Carubv10015398m.g, Carubv10015433m.g, Carubv10015802m.g, Carubv10015915m.g, Carubv10015928m.g, Carubv10016059m.g, Carubv10016067m.g, Carubv10016110m.g,
Carubv10016159m.g, Carubv10016200m.g, Carubv10016268m.g, Carubv10016326m.g, Carubv10016697m.g, Carubv10016835m.g, Carubv10016958m.g, Carubv10017006m.g, Carubv10017027m.g, Carubv10017205m.g, Carubv10017212m.g, Carubv10017939m.g, Carubv10017981m.g, Carubv10018000m.g, Carubv10018015m.g, Carubv10018055m.g, Carubv10018069m.g, Carubv10018174m.g, Carubv10018473m.g, Carubv10018565m.g, Carubv10018571m.g, Carubv10018704m.g, Carubv10018961m.g, Carubv10019815m.g, Carubv10019921m.g,
Carubv10019948m.g, Carubv10019980m.g, Carubv10020013m.g, Carubv10020178m.g, Carubv10020433m.g, Carubv10020468m.g, Carubv10020601m.g, Carubv10020935m.g, Carubv10021125m.g, Carubv10021142m.g, Carubv10021193m.g, Carubv10021209m.g, Carubv10021222m.g, Carubv10021336m.g, Carubv10021407m.g, Carubv10021726m.g, Carubv10021901m.g, Carubv10021942m.g, Carubv10022150m.g, Carubv10022179m.g, Carubv10022270m.g, Carubv10022335m.g, Carubv10022406m.g, Carubv10022496m.g, Carubv10022539m.g,
Carubv10022552m.g, Carubv10022577m.g, Carubv10022658m.g, Carubv10022665m.g, Carubv10022669m.g, Carubv10022771m.g, Carubv10022783m.g, Carubv10023044m.g, Carubv10023101m.g, Carubv10023114m.g, Carubv10023233m.g, Carubv10023419m.g, Carubv10023447m.g, Carubv10023488m.g, Carubv10023531m.g, Carubv10023581m.g, Carubv10023692m.g, Carubv10024105m.g, Carubv10024310m.g, Carubv10024399m.g, Carubv10024433m.g, Carubv10024455m.g, Carubv10024604m.g, Carubv10024817m.g, Carubv10024847m.g,
Carubv10024955m.g, Carubv10025083m.g, Carubv10025100m.g, Carubv10025130m.g, Carubv10025322m.g, Carubv10025370m.g, Carubv10025397m.g, Carubv10025408m.g, Carubv10025432m.g, Carubv10025451m.g, Carubv10025500m.g, Carubv10025556m.g, Carubv10025712m.g, Carubv10025744m.g, Carubv10026062m.g, Carubv10026118m.g, Carubv10026140m.g, Carubv10026271m.g, Carubv10026294m.g, Carubv10026296m.g, Carubv10026337m.g, Carubv10026415m.g, Carubv10026604m.g, Carubv10026833m.g, Carubv10026840m.g,
Carubv10026942m.g, Carubv10026994m.g, Carubv10027024m.g, Carubv10027059m.g, Carubv10027272m.g, Carubv10027351m.g, Carubv10027448m.g, Carubv10027478m.g, Carubv10027484m.g, Carubv10027492m.g, Carubv10027504m.g, Carubv10027532m.g, Carubv10027572m.g, Carubv10027598m.g, Carubv10027649m.g, Carubv10027661m.g, Carubv10027770m.g, Carubv10027894m.g, Carubv10027945m.g, Carubv10028104m.g, Carubv10028109m.g, Carubv10028352m.g, Carubv10028498m.g, Carubv10028548m.g, Carubv10028614m.g,
Carubv10028700m.g
